Mismatch repair - Saccharopolyspora erythraea
KEGG pathway sen03430
Organism: Saccharopolyspora erythraea (Prokaryotes > Bacteria > Actinomycetota > Saccharopolyspora)
Projected from a reference pathway through KEGG orthologs, so not all of it need apply to this organism.
Class: Genetic Information Processing > Replication and repair

DNA mismatch repair (MMR) is a highly conserved biological pathway that plays a key role in maintaining genomic stability. MMR corrects DNA mismatches generated during DNA replication, thereby preventing mutations from becoming permanent in dividing cells. MMR also suppresses homologous recombination and was recently shown to play a role in DNA damage signaling. Defects in MMR are associated with genome-wide instability, predisposition to certain types of cancer including HNPCC, resistance to certain chemotherapeutic agents, and abnormalities in meiosis and sterility in mammalian systems. The Escherichia coli MMR pathway has been extensively studied and is well characterized. In E. coli, the mismatch-activated MutS-MutL-ATP complex licenses MutH to incise the nearest unmethylated GATC sequence. UvrD and an exonuclease generate a gap. This gap is filled by pol III and DNA ligase. The GATC sites are then methylated by Dam. Several human MMR proteins have been identified based on their homology to E. coli MMR proteins. These include human homologs of MutS and MutL. Although E. coli MutS and MutL proteins are homodimers, human MutS and MutL homologs are heterodimers. The role of hemimethylated dGATC sites as a signal for strand discrimination is not conserved from E. coli to human. Human MMR is presumed to be nick-directed in vivo, and is thought to discriminate daughter and template strands using a strand-specific nick.

Genes:
uvrD (SACE_6681): putative ATP-dependent DNA helicase [K03657; EC 5.6.2.4]
uvrD2 (SACE_1092): ATP-dependent DNA helicase [K03657; EC 5.6.2.4]
SACE_1078: probable ATP-dependent DNA helicase [K03657; EC 5.6.2.4]
xseA (SACE_0937): putative exodeoxyribonuclease VII large subunit [K03601; EC 3.1.11.6]
xseB (SACE_0935): putative exodeoxyribonuclease VII small subunit [K03602; EC 3.1.11.6]
ssb (SACE_7350): single-strand DNA-binding protein [K03111]
SACE_1322: single-strand binding protein [K03111]
ssb (SACE_1125): putative single-strand DNA-binding protein [K03111]
SACE_2336: DNA polymerase III alpha subunit (fragment) [K02337; EC 2.7.7.7]
dnaE (SACE_5815): DNA polymerase III alpha subunit [K02337; EC 2.7.7.7]
dnaN (SACE_0327): DNA polymerase III beta subunit [K02338; EC 2.7.7.7]
dnaN (SACE_0003): DNA polymerase III beta subunit [K02338; EC 2.7.7.7]
SACE_0251: putative DNA polymerase III gamma subunit [K02343; EC 2.7.7.7]
SACE_1438: DNA polymerase III delta subunit [K02340; EC 2.7.7.7]
holB (SACE_0379): DNA polymerase III, delta' subunit [K02341; EC 2.7.7.7]
SACE_1689: DNA polymerase III, epsilon subunit [K02342; EC 2.7.7.7]
SACE_6177: DNA ligase, NAD-dependent [K01972; EC 6.5.1.2]
